# Carbon fixation pathways in prokaryotes - Acinetobacter colistiniresistens
KEGG pathway acoi00720
Organism: Acinetobacter colistiniresistens (Prokaryotes > Bacteria > other Gammaproteobacteria > Acinetobacter)
Projected from a reference pathway through KEGG orthologs, so not all of it need apply to this organism.
Class: Metabolism > Energy metabolism

Carbon fixation is an important pathway for autotrophs living in various environments. Plants and cyanobacteria fix CO2 as organic compounds using solar energy mainly by the reductive pentose phosphate cycle (also called Calvin cycle, Calvin-Benson cycle, or Calvin-Benson-Bassham cycle). There are, at least, five additional carbon fixation pathways known to exist in autotrophic bacteria and archaea, which differ in reducing compounds, energy source, and oxygen sensitivity of enzymes. (i) The reductive citric acid cycle (Arnon-Buchanan cycle) is found in microaerophiles and anaerobes, such as green sulfur bacteria. In one complete turn of this cycle, four molecules of CO2 are fixed by the enzymes that are sensitive to oxygen, resulting in the production of one molecule of oxaloacetate, which is itself an intermediate of the cycle. (ii) The reductive acetyl-CoA pathway (Wood-Ljungdahl pathway) is found in strictly anaerobic bacteria and archaea (Proteobacteria, Planctomycetes, Spirochaetes, and Euryarchaeota), some of which are methane-forming. A bifunctional enzyme, carbon monoxide dehydrogenase/acetyl-CoA synthase, catalyzes the reactions from CO2 to CO and from CO2 to a methyl group, and then to generate acetyl-CoA. (iii) The 3-hydroxypropionate bicycle is found in some green non-sulphur bacteria of the family Chloroflexaceae. In one complete turn of this bicycle, three molecules of bicarbonate are converted into one molecule of pyruvate. In addition, this bicycle provides the secondary benefit of useful intermediates for biosynthesis: acetyl-CoA, glyoxylate, and succinyl-CoA. (iv) The hydroxypropionate-hydroxybutyrate cycle is found in aerobic Crenarchaeota, Acidianus, Metallosphaera, and Sulfolobales. Some of the intermediates and the carboxylation reactions are the same as in the 3-hydroxypropionate bicycle. One complete turn of this cycle generates two molecules of acetyl-CoA, one of which is reutilized in the the cycle and the other is removed for cell material biosynthesis. (v) The dicarboxylate-hydroxybutyrate cycle was named after its intermediates: succinate (a kind of dicarboxylate) and hydroxybutyrate. This cycle has been found only in Ignicoccus hospitals, a strictly anaerobic hyperthermophilic archaea. Recent genome study suggests that this cycle may exist in Desulfurococcales (to which Ignicoccus belongs) and Thermoproteales (a taxon close to the origin of archaea). The first half of the cycle, from acetyl-CoA to succinate-CoA, corresponds to the reductive citric acid cycle and the latter half of the cycle, from succinate-CoA to two molecules of acetyl-CoA, corresponds to the hydroxypropionate-hydroxybutyrate cycle.

Phosphate acetyltransferase-acetate kinase pathway, acetyl-CoA => acetate (module M00579, complete in this genome):
1. Acetyl-CoA <=> Acetyl phosphate. Acetyl-CoA + Orthophosphate <=> CoA + Acetyl phosphate (R00230, EC 2.3.1.8). Catalysed by phosphate acetyltransferase: pta (NQU59_06015).
2. Acetyl phosphate <=> Acetate. ATP + Acetate <=> ADP + Acetyl phosphate (R00315, EC 2.7.2.1). Catalysed by acetate kinase: NQU59_06020.

Reductive citrate cycle (Arnon-Buchanan cycle) (module M00173, partly present):
1. Acetyl-CoA => Pyruvate. Reaction R01196 or R10866. No gene is listed for this step.
2. Pyruvate => Phosphoenolpyruvate. ATP + Pyruvate + H2O <=> AMP + Phosphoenolpyruvate + Orthophosphate (R00199, EC 2.7.9.2). Catalysed by pyruvate, water dikinase: ppsA (NQU59_15350).
3. Phosphoenolpyruvate => Oxaloacetate. Orthophosphate + Oxaloacetate <=> H2O + Phosphoenolpyruvate + CO2 (R00345, EC 4.1.1.31). Catalysed by phosphoenolpyruvate carboxylase: ppc (NQU59_03605).
4. Oxaloacetate => (S)-Malate. (S)-Malate + NAD+ <=> Oxaloacetate + NADH + H+ (R00342, EC 1.1.1.37). Catalysed by malate dehydrogenase: NQU59_00875.
5. (S)-Malate <=> Fumarate. (S)-Malate <=> Fumarate + H2O (R01082, EC 4.2.1.2). Catalysed by fumarate hydratase, class I: NQU59_05995; fumarate hydratase, class II: fumC (NQU59_12210).
6. Fumarate <=> Succinate. Quinone + Succinate <=> Hydroquinone + Fumarate (R02164, EC 1.3.5.1). Catalysed by succinate dehydrogenase flavoprotein subunit: sdhA (NQU59_07685); succinate dehydrogenase iron-sulfur subunit: NQU59_07690; succinate dehydrogenase cytochrome b subunit: sdhC (NQU59_07675); succinate dehydrogenase membrane anchor subunit: sdhD (NQU59_07680).
7. Succinate => Succinyl-CoA. ATP + Succinate + CoA <=> ADP + Orthophosphate + Succinyl-CoA (R00405, EC 6.2.1.5). Catalysed by succinyl-CoA synthetase alpha subunit: sucD (NQU59_07720); succinyl-CoA synthetase beta subunit: sucC (NQU59_07715).
8. Succinyl-CoA => 2-Oxoglutarate. Reaction R01197. No gene is listed for this step.
9. 2-Oxoglutarate => Isocitrate. Isocitrate + NADP+ <=> 2-Oxoglutarate + CO2 + NADPH + H+ (R00267, EC 1.1.1.42). Catalysed by isocitrate dehydrogenase: NQU59_08380, icd (NQU59_08395).
10. Isocitrate => cis-Aconitate. Isocitrate <=> cis-Aconitate + H2O (R01900, EC 4.2.1.3). Catalysed by aconitate hydratase 2 / 2-methylisocitrate dehydratase: NQU59_14225; aconitate hydratase A / 2-methylisocitrate dehydratase: acnA (NQU59_00485).
11. cis-Aconitate => Citrate. Citrate <=> cis-Aconitate + H2O (R01325, EC 4.2.1.3). Catalysed by aconitate hydratase 2 / 2-methylisocitrate dehydratase: NQU59_14225; aconitate hydratase A / 2-methylisocitrate dehydratase: acnA.
12. Citrate => (3S)-Citryl-CoA. Reaction R01322. No gene is listed for this step.
13. (3S)-Citryl-CoA => Oxaloacetate + Acetyl-CoA. Reaction R00354. No gene is listed for this step.

Further reactions:
* Acetyl-CoA => Malonyl-CoA. ATP + Acetyl-CoA + HCO3- <=> ADP + Orthophosphate + Malonyl-CoA (R00742, EC 6.4.1.2). Catalysed by acetyl-CoA carboxylase, biotin carboxylase subunit: accC (NQU59_12065); acetyl-CoA carboxylase carboxyl transferase subunit alpha: NQU59_00115; acetyl-CoA carboxylase carboxyl transferase subunit beta: accD (NQU59_06655); acetyl-CoA carboxylase biotin carboxyl carrier protein: accB (NQU59_12070).
* Acetoacetyl-CoA => Acetyl-CoA. 2 Acetyl-CoA <=> CoA + Acetoacetyl-CoA (R00238, EC 2.3.1.9). Catalysed by acetyl-CoA C-acetyltransferase: NQU59_06750, NQU59_06805, NQU59_10785.
* 10-Formyltetrahydrofolate => 5,10-Methenyltetrahydrofolate. 5,10-Methenyltetrahydrofolate + H2O <=> 10-Formyltetrahydrofolate + H+ (R01655, EC 3.5.4.9). Catalysed by methylenetetrahydrofolate dehydrogenase (NADP+) / methenyltetrahydrofolate cyclohydrolase: folD (NQU59_08110).
* 5,10-Methenyltetrahydrofolate => 5,10-Methylenetetrahydrofolate. 5,10-Methylenetetrahydrofolate + NADP+ <=> 5,10-Methenyltetrahydrofolate + NADPH (R01220, EC 1.5.1.5). Catalysed by methylenetetrahydrofolate dehydrogenase (NADP+) / methenyltetrahydrofolate cyclohydrolase: folD.
* 5,10-Methylenetetrahydrofolate => 5-Methyltetrahydrofolate. 5-Methyltetrahydrofolate + NAD+ <=> 5,10-Methylenetetrahydrofolate + NADH + H+ (R07168, EC 1.5.1.54). Catalysed by methylenetetrahydrofolate reductase (NADH): NQU59_00525, metF (NQU59_15700).
* Acetate => Acetyl-CoA. ATP + Acetate + CoA <=> AMP + Diphosphate + Acetyl-CoA (R00235, EC 6.2.1.1). Catalysed by acetyl-CoA synthetase: NQU59_02830, acs (NQU59_04300).

Modules complete in this genome:
* Phosphate acetyltransferase-acetate kinase pathway, acetyl-CoA => acetate (M00579)
